TCA cycle, glyoxylate bypass in Polymorphobacter megasporae PAMC 29362

Genome GCF_018982885.2 (Alphaproteobacteria); 2 of 2 orthologous groups present.

- AceA, Isocitrate lyase (COG2224; EC 4.1.3.1): KTC28_RS03395 (WP_216709731.1, 531 aa)
- AceB, Malate synthase (COG2225; EC 2.3.3.9): KTC28_RS03385 (WP_216709729.1, 530 aa)
